Dimethylallyl diphosphate biosynthesis in Sulfitobacter sabulilitoris

Class: Isoprenoid biosynthesis. Proteins placed by automatic annotation (unreviewed entries).

Sub-pathway: dimethylallyl diphosphate from (2E)-4-hydroxy-3-methylbutenyl diphosphate
Step 1 of 1: 4-hydroxy-3-methylbut-2-enyl diphosphate reductase (EC 1.17.7.4). Genes: ispH (FDT80_12075, A0A5S3PFY5)
  dimethylallyl diphosphate + 2 oxidized [2Fe-2S]-[ferredoxin] + H2O = (2E)-4-hydroxy-3-methylbut-2-enyl diphosphate + 2 reduced [2Fe-2S]-[ferredoxin] + 2 H(+) [RHEA:24825]
  isopentenyl diphosphate + 2 oxidized [2Fe-2S]-[ferredoxin] + H2O = (2E)-4-hydroxy-3-methylbut-2-enyl diphosphate + 2 reduced [2Fe-2S]-[ferredoxin] + 2 H(+) [RHEA:24488]

Sub-pathway: dimethylallyl diphosphate from isopentenyl diphosphate
Step 1 of 1: isopentenyl-diphosphate Delta-isomerase (EC 5.3.3.2). Genes: idi (FDT80_16930, A0A5S3PAR9)
  isopentenyl diphosphate = dimethylallyl diphosphate [RHEA:23284]
